Pathway: Carbapenem biosynthesis - Lactiplantibacillus brownii
KEGG pathway lbs00332
Organism: Lactiplantibacillus brownii (Prokaryotes > Bacteria > Bacilli > Lactiplantibacillus)
The steps and any description are KEGG's general ones. This genome's genes are matched to them by orthology.
Only part of this genome's gene assignments is listed here.
Class: Metabolism > Biosynthesis of other secondary metabolites

Reactions
  L-Glutamate => L-Glutamyl 5-phosphate. ATP + L-Glutamate <=> ADP + L-Glutamyl 5-phosphate (R00239, EC 2.7.2.11). Catalysed by glutamate 5-kinase: proB (MH1LPH_00140).
  L-Glutamyl 5-phosphate => L-Glutamate 5-semialdehyde. L-Glutamate 5-semialdehyde + Orthophosphate + NADP+ <=> L-Glutamyl 5-phosphate + NADPH + H+ (R03313, EC 1.2.1.41). Catalysed by glutamate-5-semialdehyde dehydrogenase: proA (MH1LPH_00150).
